DTTP biosynthesis in Elysia chlorotica

Class: Pyrimidine metabolism. Proteins placed by automatic annotation (unreviewed entries).

Member: thymidylate synthase (EC 2.1.1.45). Genes: EGW08_002338 (A0A433U7W7)
  dUMP + (6R)-5,10-methylene-5,6,7,8-tetrahydrofolate = 7,8-dihydrofolate + dTMP [RHEA:12104]
